Organism: Rattus norvegicus

Receptors in cell-cell communication lists:
1. Fzd5 (Frizzled-5): listed by ConnectomeDB2025; inferred from the human pair; PMID 28840375

Ligand: Sfrp2